Thymidylate biosynthesis in Macrococcus caseolyticus JCSC5402

Genome GCF_000010585.1 (Bacilli); 5 of 7 orthologous groups present.

- NrdD, Anaerobic ribonucleoside-triphosphate reductase (COG1328; EC 1.1.98.6): MCCL_RS10185 (WP_148184309.1, 611 aa)
  a ribonucleoside 5'-triphosphate + formate + H(+) = a 2'-deoxyribonucleoside 5'-triphosphate + CO2 + H2O
- Dut2, Dimeric dUTPase (COG4508; EC 3.6.1.23): MCCL_RS05020 (WP_041635925.1, 175 aa)
  dUTP + H2O = dUMP + diphosphate + H(+)
- ThyA, Thymidylate synthase (COG0207; EC 2.1.1.45): MCCL_RS06045 (WP_012656983.1, 316 aa)
  dUMP + (6R)-5,10-methylene-5,6,7,8-tetrahydrofolate = 7,8-dihydrofolate + dTMP
- ThyX, Thymidylate synthase, FAD-dependent (COG1351; EC 2.1.1.148): MCCL_RS11375 (WP_012655891.1, 235 aa)
  dUMP + (6R)-5,10-methylene-5,6,7,8-tetrahydrofolate + NADPH + H(+) = dTMP + (6S)-5,6,7,8-tetrahydrofolate + NADP(+)
- Tmk, Thymidylate kinase (COG0125; EC 2.7.4.9): MCCL_RS10780 (WP_015912429.1, 204 aa)
  dTMP + ATP = dTDP + ADP
Not found in this genome: Dcd (COG0717), Dut (COG0756)
